Pathway: Peroxisome - Trichosurus vulpecula (common brushtail)
KEGG pathway tvp04146
Organism: Trichosurus vulpecula (common brushtail) (Eukaryotes > Animals > Mammals > other Metatheria)
Genes are placed on KEGG's reference pathway by orthology. The organism may not use every step.
Class: Cellular Processes > Transport and catabolism

## Interactions and regulation (reference wiring, genes placed by orthology)
  Key: -> activation, -| inhibition, => induced expression, =| repressed expression, --- binding, -+- dissociation, ..> indirect effect, -/- lost interaction, ... state change.
  PEX1 is linked to PEX6 (relation type not given)
  PEX6 is linked to PEX26 (relation type not given)
  PEX7 is linked to PEX5L/PEX5 (relation type not given)
  PEX5L/PEX5 is linked to PEX14 (relation type not given)
  PEX13 is linked to PEX14 (relation type not given)

## Genes
  IDH2 (118828165): isocitrate dehydrogenase [K00031; EC 1.1.1.42]
  IDH1 (118845452): isocitrate dehydrogenase [K00031; EC 1.1.1.42]
  XDH (118840753): xanthine dehydrogenase/oxidase isoform X1 [K00106; EC 1.17.1.4, 1.17.3.2]
  ACOX1 (118846248): peroxisomal acyl-coenzyme A oxidase 1 isoform X1 [K00232; EC 1.3.3.6]
  ACOX3 (118852987): peroxisomal acyl-coenzyme A oxidase 3 isoform X1 [K00232; EC 1.3.3.6]
  DDO (118856544): D-aspartate oxidase isoform X1 [K00272; EC 1.4.3.1]
  DAO (118833643): D-amino-acid oxidase [K00273; EC 1.4.3.3]
  PIPOX (118856655): peroxisomal sarcosine oxidase [K00306; EC 1.5.3.1, 1.5.3.7]
  PAOX (118859083): N1-acetylpolyamine oxidase [K00308; EC 1.5.3.13]
  CRAT (118841487): carnitine O-acetyltransferase [K00624; EC 2.3.1.7]
  GNPAT (118846176): glyceronephosphate O-acyltransferase [K00649; EC 2.3.1.42]
  AGPS (118836082): alkyldihydroxyacetonephosphate synthase [K00803; EC 2.5.1.26]
  118846145: alkyldihydroxyacetonephosphate synthase [K00803; EC 2.5.1.26]
  AGXT (118845835): serine--pyruvate aminotransferase [K00830; EC 2.6.1.44, 2.6.1.45, 2.6.1.51]
  MVK (118851967): mevalonate kinase [K00869; EC 2.7.1.36]
  MLYCD (118843586): malonyl-CoA decarboxylase [K01578; EC 4.1.1.9]
  HMGCL (118837926): hydroxymethylglutaryl-CoA lyase [K01640; EC 4.1.3.4]
  HMGCLL1 (118855720): hydroxymethylglutaryl-CoA lyase [K01640; EC 4.1.3.4]
  AMACR (118849013): alpha-methylacyl-CoA racemase [K01796; EC 5.1.99.4]
  ACSL5 (118828122): long-chain-fatty-acid--CoA ligase 5 [K01897; EC 6.2.1.3]
  ACSL4 (118833012): long-chain-fatty-acid--CoA ligase 4 isoform X1 [K01897; EC 6.2.1.3]
  ACSL6 (118843103): long-chain-fatty-acid--CoA ligase 6 isoform X1 [K01897; EC 6.2.1.3]
  ACSL3 (118845992): long-chain-fatty-acid--CoA ligase 3 isoform X1 [K01897; EC 6.2.1.3]
  118854012: long-chain-fatty-acid---CoA ligase [K01897; EC 6.2.1.3]
  118854013: long-chain-fatty-acid---CoA ligase [K01897; EC 6.2.1.3]
  118854049: long-chain-fatty-acid---CoA ligase [K01897; EC 6.2.1.3]
  118854050: long-chain-fatty-acid---CoA ligase [K01897; EC 6.2.1.3]
  NUDT13 (118830139): nucleoside diphosphate-linked moiety X motif 13 isoform X1 [K03426; EC 3.6.1.22]
  NUDT12 (118830424): peroxisomal NADH pyrophosphatase NUDT12 [K03426; EC 3.6.1.22]
  CAT (118853392): catalase [K03781; EC 1.11.1.6]
  SOD2 (118857219): superoxide dismutase, Fe-Mn family [K04564; EC 1.15.1.1]
  SOD1 (118836046): superoxide dismutase, Cu-Zn family [K04565; EC 1.15.1.1]
  ABCD1 (118833087): ATP-binding cassette, subfamily D (ALD), member 1 [K05675; EC 7.6.2.4]
  ABCD2 (118851834): ATP-binding cassette, subfamily D (ALD), member 2 [K05676; EC 7.6.2.4]
  ABCD3 (118856231): ATP-binding cassette, subfamily D (ALD), member 3 [K05677; EC 7.6.2.4]
  ABCD4 (118829295): ATP-binding cassette, subfamily D (ALD), member 4 [K05678; EC 7.6.2.8]
  CROT (118849963): carnitine O-octanoyltransferase [K05940; EC 2.3.1.137]
  PEX2 (118849563): peroxin-2 [K06664; EC 2.3.2.27, 2.3.2.36]
  ACAA1 (118831156): 3-ketoacyl-CoA thiolase, peroxisomal [K07513; EC 2.3.1.16]
  118856415: enoyl-CoA hydratase / 3-hydroxyacyl-CoA dehydrogenase / 3,2-trans-enoyl-CoA isomerase [K07514; EC 4.2.1.17, 1.1.1.35, 5.3.3.8]
  118856582: enoyl-CoA hydratase / 3-hydroxyacyl-CoA dehydrogenase / 3,2-trans-enoyl-CoA isomerase [K07514; EC 4.2.1.17, 1.1.1.35, 5.3.3.8]
  118846293: peroxisomal trans-2-enoyl-CoA reductase-like [K07753; EC 1.3.1.38]
  118847123: peroxisomal trans-2-enoyl-CoA reductase-like [K07753; EC 1.3.1.38]
  118848431: peroxisomal trans-2-enoyl-CoA reductase-like [K07753; EC 1.3.1.38]
  EPHX2 (118843890): (RefSeq) bifunctional epoxide hydrolase 2 [K08726; EC 3.3.2.10, 3.1.3.76]
  SLC27A2 (118830093): solute carrier family 27 (fatty acid transporter), member 2 [K08746; EC 6.2.1.-, 6.2.1.3]
  SCP2 (118848063): sterol carrier protein 2 [K08764; EC 2.3.1.176]
  ACOX2 (118831233): 3alpha,7alpha,12alpha-trihydroxy-5beta-cholestanoyl-CoA 24-hydroxylase [K10214; EC 1.17.99.3]
  PRDX5 (118853539): peroxiredoxin 5 [K11187; EC 1.11.1.24]
  HAO1 (118844911): hydroxyacid oxidase 1 [K11517; EC 1.1.3.15]
  HAO2 (118856491): hydroxyacid oxidase 2 isoform X1 [K11517; EC 1.1.3.15]
  ACOT8 (118843924): acyl-CoA thioesterase 8 [K11992; EC 3.1.2.27]
  HACL1 (118850418): 2-hydroxyacyl-CoA lyase [K12261; EC 4.1.2.63]
  HSD17B4 (118833423): (3R)-3-hydroxyacyl-CoA dehydrogenase / 3a,7a,12a-trihydroxy-5b-cholest-24-enoyl-CoA hydratase / enoyl-CoA hydratase 2 [K12405; EC 1.1.1.-, 4.2.1.107, 4.2.1.119]
  DECR2 (118830754): 2,4-dienoyl-CoA reductase [(3E)-enoyl-CoA-producing], peroxisomal [K13237; EC 1.3.1.124]
  ECI2 (118831137): enoyl-CoA delta isomerase 2 [K13239; EC 5.3.3.8]
  NOS2 (118857476): nitric-oxide synthase, inducible [K13241; EC 1.14.13.39]
  PMVK (118847653): phosphomevalonate kinase [K13273; EC 2.7.4.2]
  118833437: peroxiredoxin 1 [K13279; EC 1.11.1.24]
  PRDX1 (118846361): peroxiredoxin 1 [K13279; EC 1.11.1.24]
  118850321: glutathione S-transferase kappa 1 [K13299; EC 2.5.1.18]
  GSTK1 (118850322): glutathione S-transferase kappa 1 [K13299; EC 2.5.1.18]
  PEX16 (118854458): peroxin-16 [K13335]
  PEX3 (118858114): peroxin-3 [K13336]
  PEX19 (118846378): peroxin-19 [K13337]
  PEX1 (118849928): peroxin-1 [K13338; EC 3.6.4.-]
  PEX6 (118856605): peroxin-6 [K13339; EC 3.6.4.-]
  PEX26 (118850463): peroxin-26 [K13340]
  PEX7 (118855787): peroxin-7 [K13341]
  PEX5L (118846640): peroxin-5 [K13342]
  PEX5 (118850320): peroxin-5 [K13342]
  PEX14 (118839558): peroxin-14 [K13343]
  PEX13 (118843002): peroxin-13 [K13344]
  PEX12 (118858390): peroxin-12 [K13345]
  PEX10 (118839327): peroxin-10 [K13346; EC 2.3.2.27]
  PXMP2 (118845570): peroxisomal membrane protein 2 [K13347]
  MPV17 (118843514): protein Mpv17 [K13348]
  118850884: protein Mpv17 [K13348]
  MPV17L2 (118858175): protein Mpv17 [K13348]
  MPV17L (118831503): Mpv17-like protein [K13349]
  PXMP4 (118844501): peroxisomal membrane protein 4 [K13350]
  PEX11A (118829395): peroxin-11A [K13351]
  PEX11B (118858439): peroxin-11B [K13352]
  PEX11G (118834461): peroxin-11C [K13353]
  SLC25A17 (118852146): solute carrier family 25 (peroxisomal adenine nucleotide transporter), member 17 [K13354]
  NUDT19 (118844302): acyl-coenzyme A diphosphatase NUDT19, mitochondrial [K13355; EC 3.6.1.77]
  FAR2 (118850170): alcohol-forming fatty acyl-CoA reductase [K13356; EC 1.2.1.84]
  FAR1 (118853555): alcohol-forming fatty acyl-CoA reductase [K13356; EC 1.2.1.84]
  NUDT7 (118844229): peroxisomal coenzyme A diphosphatase NUDT7 [K17879; EC 3.6.1.77]
